serpinf1
Organism: Xenopus tropicalis

Receptors in cell-cell communication lists:
- plxdc1: listed by ConnectomeDB2025; inferred from the human pair; PMID 25535841
- plxdc2: listed by ConnectomeDB2025; inferred from the human pair; PMID 25535841
- pnpla2: listed by ConnectomeDB2025; inferred from the human pair; PMID 18191271